# Protein modification > phosphorylation > TKL protein kinase superfamily > URK kinase families > protein kinase (URK-3)

Organism: Cardamine hirsuta
Source: MapMan bin assignment (PLAZA 5.0)

Genes assigned to this bin (1):
- CARHR142200

Identifier: 18.4.1.29.3
Parent bin: Protein modification > phosphorylation > TKL protein kinase superfamily > URK kinase families
